L-alanine degradation via transaminase pathway in Colletotrichum shisoi

Class: Amino-acid degradation. Proteins placed by automatic annotation (unreviewed entries).

Other members. Genes: ALT1 (CSHISOI_00875, A0A5Q4C7B8)
